Pathway: Sphingolipid metabolism - Brooklawnia propionicigenes
KEGG pathway broo00600
Organism: Brooklawnia propionicigenes (Prokaryotes > Bacteria > Actinomycetota > Brooklawnia)
Projected from a reference pathway through KEGG orthologs, so not all of it need apply to this organism.
Class: Metabolism > Lipid metabolism

[Reactions]
  Digalactosylceramide => Galactosylceramide. Digalactosylceramide + H2O <=> Galactosylceramide + D-Galactose (R04019, EC 3.2.1.22). Catalysed by alpha-galactosidase: brsh051_19550.
  Lactosylceramide => Glucosylceramide. Lactosylceramide + H2O <=> Glucosylceramide + D-Galactose (R03355, EC 3.2.1.23). Catalysed by beta-galactosidase: brsh051_02740.
  alpha-D-Galactosyl-(1->4)-beta-D-galactosyl-(1->4)-beta-D-glucosyl-(1<->1)-ceramide => Lactosylceramide. alpha-D-Galactosyl-(1->4)-beta-D-galactosyl-(1->4)-beta-D-glucosyl-(1<->1)-ceramide + H2O <=> D-Galactose + Lactosylceramide (R03618, EC 3.2.1.22). Catalysed by alpha-galactosidase: brsh051_19550.
